Lipids in Desulfitobacterium dichloroeliminans LMG P 21439
Subsystem of EMBL GEMs Desulfitobacterium dichloroeliminans LMG P 21439, a genome-scale metabolic model of Desulfitobacterium dichloroeliminans LMG P 21439. It holds 7 reactions and 6 genes.
The model file names no subsystems; reactions are grouped by the subsystem or pathway that their identifiers have in BiGG, VMH, KEGG or MetaCyc, so a group may be only a fragment of its pathway.

1. Acetyl CoA C acyltransferase  decanoyl CoA (ACACT5r_1), EC 2.3.1.16
   Acetyl-CoA + Decanoyl CoA ⇌ 3-Oxododecanoyl-CoA + CoA  (cytosol)
   Genes: WP_015263616.1

2. Acetyl CoA C acyltransferase  dodecanoyl CoA (ACACT6r_1)
   Acetyl-CoA + Dodecanoyl CoA n C120CoA ⇌ 3-Oxotetradecanoyl-CoA + CoA  (cytosol)
   Genes: WP_015263616.1

3. Acyl CoA dehydrogenase  2 methylbutnoyl CoA (ACOAD20), EC 1.3.99.2
   O2 + 2 2-Methylbutanoyl-CoA → 2 H2O + 2 Trans-2-Methylbut-2-enoyl-CoA  (cytosol)
   Genes: WP_015263615.1

4. Acyl CoA dehydrogenase  decanoyl CoA (ACOAD4_1), EC 1.1.1, 1.3.99.3
   NAD+ + Decanoyl CoA ⇌ Trans-Dec-2-enoyl-CoA + H+ + NADH  (cytosol)
   Genes: WP_015262412.1

5. Acyl CoA dehydrogenase  dodecanoyl CoA (ACOAD5_1)
   NAD+ + Dodecanoyl CoA n C120CoA ⇌ H+ + NADH + Trans Dodec 2 enoyl CoA  (cytosol)
   Genes: WP_015262412.1

6. 3 hydroxyacyl CoA dehydrogenase (HACOADr)
   NAD+ + 3-Hydroxy-2-methylpropanoate → H+ + NADH + S Methylmalonate semialdehyde  (cytosol)
   Genes: WP_015263617.1

7. B-ketoacyl synthetase (n-C14:0) (KAS2), EC 2.3.1.41
   Acetyl-CoA + 17 H+ + 6 Malonyl-CoA + 12 NADPH → 6 CO2 + 7 CoA + 5 H2O + 12 NADP+ + Tetradecanoate (n-C14:0)  (cytosol)
   Genes: WP_015263056.1 and WP_015263062.1